MapMan bin: Cell wall organisation > cutin and suberin > alkyl-hydrocinnamate biosynthesis
Species: Glycine max
Database: MapMan bin assignment (MapMan store resource 533)
Identifier: 21.9.2
Parent bin: Cell wall organisation > cutin and suberin
Child terms with annotated genes: Cell wall organisation > cutin and suberin > alkyl-hydrocinnamate biosynthesis > hydroxycinnamoyl-CoA acyltransferase (6)

Cell wall organisation > cutin and suberin > alkyl-hydrocinnamate biosynthesis > hydroxycinnamoyl-CoA acyltransferase (6):
- LOC100527026 (omega-hydroxypalmitate O-feruloyl transferase)
- LOC100775546 (omega-hydroxypalmitate O-feruloyl transferase)
- LOC100792433 (omega-hydroxypalmitate O-feruloyl transferase)
- LOC100793384 (omega-hydroxypalmitate O-feruloyl transferase)
- LOC100794490 (omega-hydroxypalmitate O-feruloyl transferase)
- LOC100804504 (omega-hydroxypalmitate O-feruloyl transferase)
